One subsystem of EMBL GEMs Vibrio tubiashii ATCC 19109, a genome-scale metabolic model of Vibrio tubiashii ATCC 19109: 6 reactions and 4 genes.
The model file names no subsystems; reactions are grouped by the subsystem or pathway that their identifiers have in BiGG, VMH, KEGG or MetaCyc, so a group may be only a fragment of its pathway.

reaction | equation | compartment | EC | gene rule | PMID
Lysine oxygenase | L-Lysine + O2 → CO2 + H+ + H2O + 5-Aminopentanamide | cytosol | 1.13.12.2 | - | -
APENTAMAH | H2O + 5-Aminopentanamide → 5-Aminopentanoate + Ammonia | cytosol | 3.5.1.30 | IX91_RS22190 | -
5-aminopentanoate:2-oxoglutarate aminotransferase | 2-Oxoglutarate + 5-Aminopentanoate ⇌ L-Glutamate + 5-Oxopentanoate | cytosol | 2.6.1.48 | - | -
Glutarate-semialdehyde:NAD+ oxidoreductase | H2O + NAD+ + 5-Oxopentanoate → 2 H+ + NADH + Glutarate | cytosol | 1.2.1.20 | cspE or IX91_RS22600 | -
Glutaryl-CoA synthetase | ATP + CoA + Glutarate → ADP + Phosphate + Glutaryl-CoA | cytosol | 6.2.1.6 | sucD | -
Glutaryl-CoA dehydrogenase (citosol) | FAD + H+ + Glutaryl-CoA → Crotonoyl-CoA + CO2 + FADH2 | cytosol | 1.3.99.7 | - | -

Subsystem: Lysine metabolism